Acetoin degradation in Cellulomonas fimi

Class: Ketone degradation. Proteins placed by automatic annotation (unreviewed entries).

Other members. Genes: HIR71_00785 (A0A7Y0LVN4)
